Lipid metabolism > fatty acid biosynthesis > endoplasmic reticulum-localized fatty acid elongase (FAE) system > very long chain fatty acid elongation
Malus domestica, MapMan bin assignment (PLAZA 5.0)

Identifier: 5.1.6.2
Parent bin: Lipid metabolism > fatty acid biosynthesis > endoplasmic reticulum-localized fatty acid elongase (FAE) system
Child terms with annotated genes: Lipid metabolism > fatty acid biosynthesis > endoplasmic reticulum-localized fatty acid elongase (FAE) system > very long chain fatty acid elongation > catalytic protein (CER2) (5)

Lipid metabolism > fatty acid biosynthesis > endoplasmic reticulum-localized fatty acid elongase (FAE) system > very long chain fatty acid elongation > catalytic protein (CER2) (5):
MD04G1016700, MD04G1016900, MD08G1199300, MD15G1386300, MD15G1386800
